3,4-dihydroxybenzoate biosynthesis in Trinickia caryophylli

Class: Aromatic compound metabolism. Proteins placed by automatic annotation (unreviewed entries).

Sub-pathway: 3,4-dihydroxybenzoate from 3-dehydroquinate
Step 2 of 2: 3-dehydroshikimate dehydratase (EC 4.2.1.118). Genes: SAMN06295900_102146 (A0A1X7CYI2)
  3-dehydroshikimate = 3,4-dihydroxybenzoate + H2O [RHEA:24848]
